Lipoprotein biosynthesis (N-acyl transfer) in Vibrio caribbeanicus ATCC BAA-2122

Class: Protein modification. Proteins placed by automatic annotation (unreviewed entries).

Member: apolipoprotein N-acyltransferase (EC 2.3.1.269). Genes: lnt (VIBC2010_09077, E3BIG9)
  N-terminal S-1,2-diacyl-sn-glyceryl-L-cysteinyl-[lipoprotein] + a glycerophospholipid = N-acyl-S-1,2-diacyl-sn-glyceryl-L-cysteinyl-[lipoprotein] + a 2-acyl-sn-glycero-3-phospholipid + H(+) [RHEA:48228]
